Organism: Allium sativum
Source: MapMan bin assignment (PLAZA 5.0)

Component RPT1 (2):
Asa1G03118, Asa7G05585

Component RPT2 (4):
Asa1G02014, Asa6G00198, Asa6G00200, Asa7G00595

Component RPT3 (1):
Asa7G07118

Component RPT4 (1):
Asa3G03471

Component RPT5 (2):
Asa8G04482, Asa7G05235

MapMan bin: Protein homeostasis > ubiquitin-proteasome system > 26S proteasome > 19S regulatory particle > ATPase components
Identifier: 19.2.5.2.1
Parent bin: Protein homeostasis > ubiquitin-proteasome system > 26S proteasome > 19S regulatory particle
Child terms with annotated genes: Protein homeostasis > ubiquitin-proteasome system > 26S proteasome > 19S regulatory particle > ATPase components > regulatory component RPT1 (2); Protein homeostasis > ubiquitin-proteasome system > 26S proteasome > 19S regulatory particle > ATPase components > regulatory component RPT2 (4); Protein homeostasis > ubiquitin-proteasome system > 26S proteasome > 19S regulatory particle > ATPase components > regulatory component RPT3 (1); Protein homeostasis > ubiquitin-proteasome system > 26S proteasome > 19S regulatory particle > ATPase components > regulatory component RPT4 (1); Protein homeostasis > ubiquitin-proteasome system > 26S proteasome > 19S regulatory particle > ATPase components > regulatory component RPT5 (2)
